Hippo signaling pathway - multiple species - Nakaseomyces glabratus
KEGG pathway cgr04392
Organism: Nakaseomyces glabratus (Eukaryotes > Fungi > Ascomycetes > Saccharomycetes)
Projected from a reference pathway through KEGG orthologs, so not all of it need apply to this organism.
Class: Environmental Information Processing > Signal transduction

Hippo signaling pathways control diverse aspects of cell proliferation, survival, and morphogenesis in eukaryotes. The core organization of these networks is conserved over a billion years of evolution, with related forms described in animals and fungi. In Drosophila and mammals, Hippo/MST co-operate with Mats/Mob1 and Salvador/WW45 to activate Warts/LATS, which negatively regulates Yorkie/YAP. Yorkie/YAP interact with Scalloped/TEAD to promote gene transcriptions and control organ size through the balance between cell proliferation and apoptosis. In C. elegans, WTS-1 YAP-1 EGL-44 axis is conserved and regulates thermotolerance and healthy lifespan. In S. cerevisiae, the LATS-related Dbf2 or Dbf20 kinase in complex with Mob1 controls mitotic exit and cytokinesis, and the Hippo/MST family of kinases, STE-20, modulates Tec1, the putative yeast TEAD ortholog.

## Interactions and regulation (reference wiring, genes placed by orthology)
  Key: -> activation, -| inhibition, => induced expression, =| repressed expression, --- binding, -+- dissociation, ..> indirect effect, -/- lost interaction, ... state change.
  GVI51_C04763 -> GVI51_B04081/GVI51_G02915; GVI51_G02673 (phosphorylation)
  GVI51_C04763 --- GVI51_D06633
  STE20/GVI51_M10131 -> GVI51_F03729/GVI51_M01617 (indirect effect)

## Genes
  GVI51_G02673 (2888285): uncharacterized protein [K06685]
  GVI51_F03729 (2887858): uncharacterized protein [K09448]
  GVI51_M01617 (2891189): uncharacterized protein [K09448]
  GVI51_G05973 (2888387): uncharacterized protein [K02218; EC 2.7.11.1]
  GVI51_J05753 (2889773): uncharacterized protein [K02218; EC 2.7.11.1]
  GVI51_C04763 (2886923): uncharacterized protein [K06683; EC 2.7.11.1]
  GVI51_D06633 (2887161): uncharacterized protein [K20237]
  GVI51_B04081 (2886570): uncharacterized protein [K06684; EC 2.7.11.-]
  GVI51_G02915 (2888351): uncharacterized protein [K06684; EC 2.7.11.-]
  STE20 (2890268): STE20 [K04409; EC 2.7.11.1]
  GVI51_M10131 (2891352): uncharacterized protein [K04409; EC 2.7.11.1]
